# Biosynthesis of unsaturated fatty acids - Megalobrama amblycephala (Wuchang bream)
KEGG pathway mamb01040
Organism: Megalobrama amblycephala (Wuchang bream) (Eukaryotes > Animals > Fishes > Cypriniformes)
Genes are placed on KEGG's reference pathway by orthology. The organism may not use every step.
Class: Metabolism > Lipid metabolism

beta-Oxidation, peroxisome, VLCFA (module M00861, complete in this genome):
(1) (6Z,9Z,12Z,15Z,18Z,21Z)-Tetracosahexaenoyl-CoA => (2E,6Z,9Z,12Z,15Z,18Z,21Z)-Tetracosaheptaenoyl-CoA. (6Z,9Z,12Z,15Z,18Z,21Z)-Tetracosahexaenoyl-CoA + Oxygen <=> (2E,6Z,9Z,12Z,15Z,18Z,21Z)-Tetracosaheptaenoyl-CoA + Hydrogen peroxide (R07934, EC 1.3.3.6). Catalysed by acyl-CoA oxidase: acox3 (125265187), acox1 (125274241).
(2) (2E,6Z,9Z,12Z,15Z,18Z,21Z)-Tetracosaheptaenoyl-CoA => (3R,6Z,9Z,12Z,15Z,18Z,21Z)-3-Hydroxytetracosahexaenoyl-CoA. (3R,6Z,9Z,12Z,15Z,18Z,21Z)-3-Hydroxytetracosahexaenoyl-CoA <=> (2E,6Z,9Z,12Z,15Z,18Z,21Z)-Tetracosaheptaenoyl-CoA + H2O (R07935, EC 4.2.1.119). Catalysed by (3R)-3-hydroxyacyl-CoA dehydrogenase / 3a,7a,12a-trihydroxy-5b-cholest-24-enoyl-CoA hydratase / enoyl-CoA hydratase 2: hsd17b4 (125279588).
(3) (3R,6Z,9Z,12Z,15Z,18Z,21Z)-3-Hydroxytetracosahexaenoyl-CoA => (6Z,9Z,12Z,15Z,18Z,21Z)-3-Oxotetracosahexaenoyl-CoA. (3R,6Z,9Z,12Z,15Z,18Z,21Z)-3-Hydroxytetracosahexaenoyl-CoA + NAD+ <=> (6Z,9Z,12Z,15Z,18Z,21Z)-3-Oxotetracosahexaenoyl-CoA + NADH + H+ (R07936, EC 1.1.1.-). Catalysed by (3R)-3-hydroxyacyl-CoA dehydrogenase / 3a,7a,12a-trihydroxy-5b-cholest-24-enoyl-CoA hydratase / enoyl-CoA hydratase 2: hsd17b4.
(4) (6Z,9Z,12Z,15Z,18Z,21Z)-3-Oxotetracosahexaenoyl-CoA => (4Z,7Z,10Z,13Z,16Z,19Z)-Docosahexaenoyl-CoA. (4Z,7Z,10Z,13Z,16Z,19Z)-Docosahexaenoyl-CoA + Acetyl-CoA <=> CoA + (6Z,9Z,12Z,15Z,18Z,21Z)-3-Oxotetracosahexaenoyl-CoA (R07937, EC 2.3.1.16, 2.3.1.176). Catalysed by acetyl-CoA acyltransferase 1: acaa1 (125258122); sterol carrier protein 2: scp2a (125250576).
(5) New starting compound: (6Z,9Z,12Z,15Z,18Z)-Tetracosapentaenoyl-CoA => (2E,6Z,9Z,12Z,15Z,18Z)-Tetracosahexaenoyl-CoA. (6Z,9Z,12Z,15Z,18Z)-Tetracosapentaenoyl-CoA + Oxygen <=> (2E,6Z,9Z,12Z,15Z,18Z)-Tetracosahexaenoyl-CoA + Hydrogen peroxide (R07950, EC 1.3.3.6). Catalysed by acyl-CoA oxidase: acox3, acox1.
(6) (2E,6Z,9Z,12Z,15Z,18Z)-Tetracosahexaenoyl-CoA => (3R,6Z,9Z,12Z,15Z,18Z)-3-Hydroxytetracosapentaenoyl-CoA. (3R,6Z,9Z,12Z,15Z,18Z)-3-Hydroxytetracosapentaenoyl-CoA <=> (2E,6Z,9Z,12Z,15Z,18Z)-Tetracosahexaenoyl-CoA + H2O (R07951, EC 4.2.1.119). Catalysed by (3R)-3-hydroxyacyl-CoA dehydrogenase / 3a,7a,12a-trihydroxy-5b-cholest-24-enoyl-CoA hydratase / enoyl-CoA hydratase 2: hsd17b4.
(7) (3R,6Z,9Z,12Z,15Z,18Z)-3-Hydroxytetracosapentaenoyl-CoA => (6Z,9Z,12Z,15Z,18Z)-3-Oxotetracosapentaenoyl-CoA. (3R,6Z,9Z,12Z,15Z,18Z)-3-Hydroxytetracosapentaenoyl-CoA + NAD+ <=> (6Z,9Z,12Z,15Z,18Z)-3-Oxotetracosapentaenoyl-CoA + NADH + H+ (R07952, EC 1.1.1.-). Catalysed by (3R)-3-hydroxyacyl-CoA dehydrogenase / 3a,7a,12a-trihydroxy-5b-cholest-24-enoyl-CoA hydratase / enoyl-CoA hydratase 2: hsd17b4.
(8) (6Z,9Z,12Z,15Z,18Z)-3-Oxotetracosapentaenoyl-CoA => (4Z,7Z,10Z,13Z,16Z)-Docosapentaenoyl-CoA. (4Z,7Z,10Z,13Z,16Z)-Docosapentaenoyl-CoA + Acetyl-CoA <=> CoA + (6Z,9Z,12Z,15Z,18Z)-3-Oxotetracosapentaenoyl-CoA (R07953, EC 2.3.1.16, 2.3.1.176). Catalysed by acetyl-CoA acyltransferase 1: acaa1; sterol carrier protein 2: scp2a.

Further reactions:
* (4Z,7Z,10Z,13Z,16Z,19Z)-Docosahexaenoyl-CoA => (4Z,7Z,10Z,13Z,16Z,19Z)-Docosahexaenoic acid. (4Z,7Z,10Z,13Z,16Z,19Z)-Docosahexaenoyl-CoA + H2O <=> CoA + (4Z,7Z,10Z,13Z,16Z,19Z)-Docosahexaenoic acid (R08180, EC 3.1.2.2). Catalysed by acyl-coenzyme A thioesterase 1/2/4: acot19 (125247750), 125275548, 125277810, 125277968, 125277970.
* Palmitoyl-CoA => Hexadecanoic acid. Palmitoyl-CoA + H2O <=> CoA + Hexadecanoic acid (R01274, EC 3.1.2.2). Catalysed by acyl-coenzyme A thioesterase 1/2/4: acot19, 125275548, 125277810, 125277968, 125277970; acyl-coenzyme A thioesterase 7: acot7 (125280321).
* Palmitoyl-CoA => 3-Oxostearoyl-CoA + CO2 + CoA. Malonyl-CoA + Palmitoyl-CoA <=> 3-Oxostearoyl-CoA + CoA + CO2 (R07758, EC 2.3.1.199). Catalysed by elongation of very long chain fatty acids protein 6: elovl6 (125259130), elovl6l (125276806).
* 3-Oxostearoyl-CoA + NADPH + H+ => NADP+ + 3-Hydroxyoctadecanoyl-CoA. 3-Oxostearoyl-CoA + NADPH + H+ <=> 3-Hydroxyoctadecanoyl-CoA + NADP+ (R07759, EC 1.1.1.330). Catalysed by 17beta-estradiol 17-dehydrogenase / very-long-chain 3-oxoacyl-CoA reductase: hsd17b12a (125247486), hsd17b12b (125265113), hsd20b2 (125266957).
* 3-Hydroxyoctadecanoyl-CoA => (2E)-Octadecenoyl-CoA. 3-Hydroxyoctadecanoyl-CoA <=> (2E)-Octadecenoyl-CoA + H2O (R07760, EC 4.2.1.134). Catalysed by very-long-chain (3R)-3-hydroxyacyl-CoA dehydratase: hacd3 (125254196), hacd4 (125265475), hacd1 (125265862), hacd2 (125270202).
* NADPH + H+ + (2E)-Octadecenoyl-CoA => Stearoyl-CoA. (2E)-Octadecenoyl-CoA + NADPH + H+ <=> Stearoyl-CoA + NADP+ (R07761, EC 1.3.1.93). Catalysed by very-long-chain enoyl-CoA reductase: tecrl2b (125251117), tecra (125255757), tecrl2a (125258034), tecrb (125278130).
* Stearoyl-CoA => Oleoyl-CoA. Stearoyl-CoA + 2 Ferrocytochrome b5 + Oxygen + 2 H+ <=> Oleoyl-CoA + 2 Ferricytochrome b5 + 2 H2O (R02222, EC 1.14.19.1). Catalysed by stearoyl-CoA desaturase (Delta-9 desaturase): scd (125255325), scdb (125277012).
* Oleoyl-CoA => (9Z)-Octadecenoic acid. Oleoyl-CoA + H2O <=> CoA + (9Z)-Octadecenoic acid (R08176, EC 3.1.2.2). Catalysed by acyl-coenzyme A thioesterase 1/2/4: acot19, 125275548, 125277810, 125277968, 125277970; acyl-coenzyme A thioesterase 7: acot7.
* Linoleoyl-CoA => gamma-Linolenoyl-CoA. Linoleoyl-CoA + 2 Ferrocytochrome b5 + Oxygen + 2 H+ <=> gamma-Linolenoyl-CoA + 2 Ferricytochrome b5 + 2 H2O (R03814, EC 1.14.19.3). Catalysed by acyl-CoA 6-desaturase (Delta-6 desaturase): fads2 (125246733).
* gamma-Linolenoyl-CoA => (6Z,9Z,12Z)-Octadecatrienoic acid. gamma-Linolenoyl-CoA + H2O <=> CoA + (6Z,9Z,12Z)-Octadecatrienoic acid (R08181, EC 3.1.2.2). Catalysed by acyl-coenzyme A thioesterase 1/2/4: acot19, 125275548, 125277810, 125277968, 125277970; acyl-coenzyme A thioesterase 7: acot7.
* Linoleoyl-CoA => Linoleate. Linoleoyl-CoA + H2O <=> CoA + Linoleate (R08177, EC 3.1.2.2). Catalysed by acyl-coenzyme A thioesterase 1/2/4: acot19, 125275548, 125277810, 125277968, 125277970; acyl-coenzyme A thioesterase 7: acot7.
* (9Z,12Z,15Z)-Octadecatrienoyl-CoA => (6Z,9Z,12Z,15Z)-Octadecatetraenoyl-CoA. (9Z,12Z,15Z)-Octadecatrienoyl-CoA + 2 Ferrocytochrome b5 + Oxygen + 2 H+ <=> (6Z,9Z,12Z,15Z)-Octadecatetraenoyl-CoA + 2 Ferricytochrome b5 + 2 H2O (R07933, EC 1.14.19.3). Catalysed by acyl-CoA 6-desaturase (Delta-6 desaturase): fads2.
* (9Z,12Z,15Z)-Octadecatrienoyl-CoA => (9Z,12Z,15Z)-Octadecatrienoic acid. (9Z,12Z,15Z)-Octadecatrienoyl-CoA + H2O <=> CoA + (9Z,12Z,15Z)-Octadecatrienoic acid (R08178, EC 3.1.2.2). Catalysed by acyl-coenzyme A thioesterase 1/2/4: acot19, 125275548, 125277810, 125277968, 125277970; acyl-coenzyme A thioesterase 7: acot7.
* Oleoyl-CoA => (6Z,9Z)-Octadecadienoyl-CoA. Oleoyl-CoA + 2 Ferrocytochrome b5 + Oxygen + 2 H+ <=> (6Z,9Z)-Octadecadienoyl-CoA + 2 Ferricytochrome b5 + 2 H2O (R12167, EC 1.14.19.3). Catalysed by acyl-CoA 6-desaturase (Delta-6 desaturase): fads2.
* Stearoyl-CoA => Octadecanoic acid. Stearoyl-CoA + H2O <=> CoA + Octadecanoic acid (R08174, EC 3.1.2.2). Catalysed by acyl-coenzyme A thioesterase 1/2/4: acot19, 125275548, 125277810, 125277968, 125277970; acyl-coenzyme A thioesterase 7: acot7.
* Eicosanoyl-CoA => Icosanoic acid. Eicosanoyl-CoA + H2O <=> CoA + Icosanoic acid (R08175, EC 3.1.2.2). Catalysed by acyl-coenzyme A thioesterase 1/2/4: acot19, 125275548, 125277810, 125277968, 125277970.
* (9Z,12Z,15Z,18Z,21Z)-Tetracosapentaenoyl-CoA => (6Z,9Z,12Z,15Z,18Z,21Z)-Tetracosahexaenoyl-CoA. (9Z,12Z,15Z,18Z,21Z)-Tetracosapentaenoyl-CoA + 2 Ferrocytochrome b5 + Oxygen + 2 H+ <=> (6Z,9Z,12Z,15Z,18Z,21Z)-Tetracosahexaenoyl-CoA + 2 Ferricytochrome b5 + 2 H2O (R11110, EC 1.14.19.3). Catalysed by acyl-CoA 6-desaturase (Delta-6 desaturase): fads2.
* (9Z,12Z,15Z,18Z)-Tetracosatetraenoyl-CoA => (6Z,9Z,12Z,15Z,18Z)-Tetracosapentaenoyl-CoA. (9Z,12Z,15Z,18Z)-Tetracosatetraenoyl-CoA + 2 Ferrocytochrome b5 + Oxygen + 2 H+ <=> (6Z,9Z,12Z,15Z,18Z)-Tetracosapentaenoyl-CoA + 2 Ferricytochrome b5 + 2 H2O (R11111, EC 1.14.19.3). Catalysed by acyl-CoA 6-desaturase (Delta-6 desaturase): fads2.
* Icosenoyl-CoA => (8Z,11Z)-Icosadienoyl-CoA. Icosenoyl-CoA + 2 Ferrocytochrome b5 + Oxygen + 2 H+ <=> (8Z,11Z)-Icosadienoyl-CoA + 2 Ferricytochrome b5 + 2 H2O (R12168, EC 1.14.19.3). Catalysed by acyl-CoA 6-desaturase (Delta-6 desaturase): fads2.
* (11Z,14Z,17Z)-Icosatrienoyl-CoA => (8Z,11Z,14Z,17Z)-Icosatetraenoyl-CoA. (11Z,14Z,17Z)-Icosatrienoyl-CoA + 2 Ferrocytochrome b5 + Oxygen + 2 H+ <=> (8Z,11Z,14Z,17Z)-Icosatetraenoyl-CoA + 2 Ferricytochrome b5 + 2 H2O (R12170, EC 1.14.19.3). Catalysed by acyl-CoA 6-desaturase (Delta-6 desaturase): fads2.
* (5Z,8Z,11Z,14Z,17Z)-Icosapentaenoyl-CoA => (5Z,8Z,11Z,14Z,17Z)-Icosapentaenoic acid. (5Z,8Z,11Z,14Z,17Z)-Icosapentaenoyl-CoA + H2O <=> CoA + (5Z,8Z,11Z,14Z,17Z)-Icosapentaenoic acid (R08179, EC 3.1.2.2). Catalysed by acyl-coenzyme A thioesterase 1/2/4: acot19, 125275548, 125277810, 125277968, 125277970.
* (11Z,14Z)-Icosadienoyl-CoA => 8,11,14-Eicosatrienoyl-CoA. (11Z,14Z)-Icosadienoyl-CoA + 2 Ferrocytochrome b5 + Oxygen + 2 H+ <=> 8,11,14-Eicosatrienoyl-CoA + 2 Ferricytochrome b5 + 2 H2O (R12171, EC 1.14.19.3). Catalysed by acyl-CoA 6-desaturase (Delta-6 desaturase): fads2.
* 8,11,14-Eicosatrienoyl-CoA => Dihomo-gamma-linolenate. 8,11,14-Eicosatrienoyl-CoA + H2O <=> CoA + Dihomo-gamma-linolenate (R08182, EC 3.1.2.2). Catalysed by acyl-coenzyme A thioesterase 1/2/4: acot19, 125275548, 125277810, 125277968, 125277970.
* Arachidonyl-CoA => Arachidonate. Arachidonyl-CoA + H2O <=> CoA + Arachidonate (R08183, EC 3.1.2.2). Catalysed by acyl-coenzyme A thioesterase 1/2/4: acot19, 125275548, 125277810, 125277968, 125277970.
* Palmitoyl-CoA => Sapienoyl-CoA. Palmitoyl-CoA + 2 Ferrocytochrome b5 + Oxygen + 2 H+ <=> Sapienoyl-CoA + 2 Ferricytochrome b5 + 2 H2O (R12172, EC 1.14.19.3). Catalysed by acyl-CoA 6-desaturase (Delta-6 desaturase): fads2.
* Palmitoyl-CoA => Palmitoleoyl-CoA. Palmitoyl-CoA + 2 Ferrocytochrome b5 + Oxygen + 2 H+ <=> Palmitoleoyl-CoA + 2 Ferricytochrome b5 + 2 H2O (R12173, EC 1.14.19.1). Catalysed by stearoyl-CoA desaturase (Delta-9 desaturase): scd, scdb.

Other genes on the map:
* elovl2 (125258391): elongation of very long chain fatty acids protein 2 [K10205; EC 2.3.1.199]
* elovl5 (125277509): LOW QUALITY PROTEIN: elongation of very long chain fatty acids protein 5 [K10244; EC 2.3.1.199]
* elovl1a (125251666): elongation of very long chain fatty acids protein 1a [K10247; EC 2.3.1.199]
* elovl1b (125276045): elongation of very long chain fatty acids protein 1b isoform X1 [K10247; EC 2.3.1.199]
* elovl4a (125243429): elongation of very long chain fatty acids protein 4a [K10249; EC 2.3.1.199]
* elovl8a (125251320): ELOVL fatty acid elongase 8a [K10249; EC 2.3.1.199]
* elovl4b (125259753): elongation of very long chain fatty acids protein 4b [K10249; EC 2.3.1.199]
* elovl8b (125279759): ELOVL fatty acid elongase 8b [K10249; EC 2.3.1.199]
* elovl7b (125262532): elongation of very long chain fatty acids protein 7 [K10250; EC 2.3.1.199]
* elovl7a (125279426): elongation of very long chain fatty acids protein 7a [K10250; EC 2.3.1.199]

Modules complete in this genome:
* Fatty acid elongation in endoplasmic reticulum (M00415)
* beta-Oxidation, peroxisome, VLCFA (M00861)
